Pyridoxine 5'-phosphate biosynthesis in Anseongella ginsenosidimutans

Class: Cofactor biosynthesis. Proteins placed by automatic annotation (unreviewed entries).

Sub-pathway: pyridoxine 5'-phosphate from D-erythrose 4-phosphate
Step 3 of 5: phosphoserine transaminase (EC 2.6.1.52). Genes: serC (EDD80_103261, A0A4R3KTP4)
  O-phospho-L-serine + 2-oxoglutarate = 3-phosphooxypyruvate + L-glutamate [RHEA:14329]
  4-(phosphooxy)-L-threonine + 2-oxoglutarate = (R)-3-hydroxy-2-oxo-4-phosphooxybutanoate + L-glutamate [RHEA:16573]
Step 5 of 5: pyridoxine 5'-phosphate synthase (EC 2.6.99.2). Genes: pdxJ (EDD80_101655, A0A4R3KYR3)
  3-amino-2-oxopropyl phosphate + 1-deoxy-D-xylulose 5-phosphate = pyridoxine 5'-phosphate + phosphate + 2 H2O + H(+) [RHEA:15265]
